Vancomycin resistance - Egibacter rhizosphaerae
KEGG pathway erz01502
Organism: Egibacter rhizosphaerae (Prokaryotes > Bacteria > Actinomycetota > Egibacter)
Derived from the reference map by orthology, which does not show that the pathway is active here.
Class: Human Diseases > Drug resistance: antimicrobial

Vancomycin (VCM) is a glycopeptide antibiotic agent that inhibits the synthesis of peptidolgycan in the production of bacterial cell walls. It is active in most Gram-positive bacteria and acts by binding to the D-Ala-D-Ala C-terminus of pentapeptide, thus blocking the addition of subunits to the peptidoglycan backbone. The resistance to VCM was first described among enterococci in the late 1980s in Europe. Subsequently, vancomycin-resistant enteococci (VRE) have been observed in many countries. The genes encoding resistance are carried on plasmids that can tranfer themselves from cell to cell and on tranponsons that can jump from plamids to the chromosome. Up to now, at least six resistance operon types are characterized, namely VanA, VanB, VanC, VanD, VanE and VanG. The VanA and VanB operons are detected on plasmids or in the chromosome, whereas the rest are found in the chromosome. In addition, Streptomyces, which is non-pathogenic, non-glycopeptide-producing actinomycete, also shows high-level resistance to VCM. In Streptomyces, novel genes (vanK and vanJ) are characterized with no counterparts found in the resistance clusters of pathogenic bacteria. The expression of vancomycin resistance pathway is induced by the VanS-VanR two component system, and D-Ala-D-Lac or D-Ala-D-Ser dipsipeptides are formed in place of D-Ala-D-Ala dipeptide. Thus, VCM cannot bind to pentadepsipeptide[D-Lac] or pentadepsipeptide[D-Ser]. The D-Ala-D-Lac variation shows high levels of resistance to VCM, especially in VanA type, wheras the D-Ala-D-Ser variation shows low levels of resistance. The modified pepidoglycan can interact with cross-linking enzymes (PBPs), thus cell wall is successfully formed.

Genes:
ER308_10855: D-alanine--D-alanine ligase [K01921; EC 6.3.2.4]
ER308_05185: D-alanine--D-alanine ligase [K01921; EC 6.3.2.4]
ER308_14090: alanine racemase [K01775; EC 5.1.1.1]
ER308_00140: UDP-N-acetylmuramoyl-tripeptide--D-alanyl-D-alanine ligase [K01929; EC 6.3.2.10]
ER308_00135: phospho-N-acetylmuramoyl-pentapeptide-transferase [K01000; EC 2.7.8.13]
ER308_17965: UDP-N-acetylglucosamine--N-acetylmuramyl-(pentapeptide) pyrophosphoryl-undecaprenol N-acetylglucosamine transferase [K02563; EC 2.4.1.227]
ER308_14715: UDP-N-acetylglucosamine--LPS N-acetylglucosamine transferase [K02563; EC 2.4.1.227]
